Carbapenem biosynthesis - Devosia ginsengisoli
KEGG pathway dea00332
Organism: Devosia ginsengisoli (Prokaryotes > Bacteria > Alphaproteobacteria > Devosia)
Projected from a reference pathway through KEGG orthologs, so not all of it need apply to this organism.
Class: Metabolism > Biosynthesis of other secondary metabolites

Carbapenems are broad-spectrum beta-lactam antibiotics, which are often considered as the antibiotics of last resort. A naturally occurring carbapenem, thienamycin, was first discovered in Streptomyces cattleya. This diagram shows how a simple carbapenem, carbapenem-3-carboxylate, is synthesized from malonyl-CoA and pyrroline-5-carboxylate. For structurally complex carbapenems, such as thienamycin, olivanic acid, epi-thienamycin and carbapenems of the OA-6129 group, uncertainty remains about the mechanism and timing for the inversion of the C-5 carbapenam bridgehead, the desaturation of the C-2/C-3 bond and the attachment of the C-2 and C-6 side chains.

Reactions
L-Glutamate => L-Glutamyl 5-phosphate. ATP + L-Glutamate <=> ADP + L-Glutamyl 5-phosphate (R00239, EC 2.7.2.11). Catalysed by glutamate 5-kinase: FPZ08_15495.
L-Glutamyl 5-phosphate => L-Glutamate 5-semialdehyde. L-Glutamate 5-semialdehyde + Orthophosphate + NADP+ <=> L-Glutamyl 5-phosphate + NADPH + H+ (R03313, EC 1.2.1.41). Catalysed by glutamate-5-semialdehyde dehydrogenase: FPZ08_15500.
